A KEGG organism pathway
Organism: Pseudoalteromonas maricaloris DSM 15914 (Prokaryotes > Bacteria > other Gammaproteobacteria > Pseudoalteromonas)
Projected from a reference pathway through KEGG orthologs, so not all of it need apply to this organism.

[Reactions]
* Cyclohexane-1-carboxylate => trans-4-Hydroxycyclohexanecarboxylate. Cyclohexane-1-carboxylate + 2 Reduced ferredoxin + Oxygen + 2 H+ <=> trans-4-Hydroxycyclohexanecarboxylate + 2 Oxidized ferredoxin + H2O (R13327, EC 1.14.15.40). Catalysed by ferredoxin, 2Fe-2S: fdx (R5H13_15960).
* 2-Hydroxymuconate <=> gamma-Oxalocrotonate (R03966, EC 5.3.2.6). Catalysed by 4-oxalocrotonate tautomerase: R5H13_24120.
* 3-Oxoadipyl-CoA => Succinyl-CoA + Acetyl-CoA. Succinyl-CoA + Acetyl-CoA <=> CoA + 3-Oxoadipyl-CoA (R00829, EC 2.3.1.16). Catalysed by acetyl-CoA acyltransferase: fadA (R5H13_00045), fadI (R5H13_19735).
* 3-Hydroxypimeloyl-CoA => 3-Oxopimeloyl-CoA. 3-Hydroxypimeloyl-CoA + NAD+ <=> 3-Oxopimeloyl-CoA + NADH + H+ (R05305, EC 1.1.1.35). Catalysed by 3-hydroxyacyl-CoA dehydrogenase / enoyl-CoA hydratase / 3-hydroxybutyryl-CoA epimerase: fadJ (R5H13_19740); 3-hydroxyacyl-CoA dehydrogenase / enoyl-CoA hydratase / 3-hydroxybutyryl-CoA epimerase / enoyl-CoA isomerase: fadB (R5H13_00050).
* 3-Oxopimeloyl-CoA => Glutaryl-CoA. 3-Oxopimeloyl-CoA + CoA <=> Glutaryl-CoA + Acetyl-CoA (R05586, EC 2.3.1.16). Catalysed by acetyl-CoA acyltransferase: fadA, fadI.
* Crotonoyl-CoA => (S)-3-Hydroxybutanoyl-CoA. (S)-3-Hydroxybutanoyl-CoA <=> Crotonoyl-CoA + H2O (R03026, EC 4.2.1.17). Catalysed by 3-hydroxyacyl-CoA dehydrogenase / enoyl-CoA hydratase / 3-hydroxybutyryl-CoA epimerase: fadJ; 3-hydroxyacyl-CoA dehydrogenase / enoyl-CoA hydratase / 3-hydroxybutyryl-CoA epimerase / enoyl-CoA isomerase: fadB.
* Acetoacetyl-CoA => Acetyl-CoA. 2 Acetyl-CoA <=> CoA + Acetoacetyl-CoA (R00238, EC 2.3.1.16, 2.3.1.9). Catalysed by acetyl-CoA C-acetyltransferase: R5H13_10460; acetyl-CoA acyltransferase: fadA, fadI.
* Glutaconyl-1-CoA => Crotonoyl-CoA. Glutaconyl-1-CoA <=> Crotonoyl-CoA + CO2 (R03028, EC 1.3.8.6, 7.2.4.5). Catalysed by carboxybiotin decarboxylase: R5H13_13655.

This pathway is Benzoate degradation - Pseudoalteromonas maricaloris DSM 15914.
KEGG pathway pmaz00362
Class: Metabolism > Xenobiotics biodegradation and metabolism
